MapMan bin: RNA processing > RNA modification > tRNA maturation > tRNA methylation > TRM7-TRM732/TRM734 tRNA cytidine/guanine-methyltransferase complex > component TRM7
Species: Beta vulgaris subsp. vulgaris
Database: MapMan bin assignment (MapMan store resource 534)
Identifier: 16.2.4.12.2.1
Parent bin: RNA processing > RNA modification > tRNA maturation > tRNA methylation > TRM7-TRM732/TRM734 tRNA cytidine/guanine-methyltransferase complex

Genes assigned to this bin (1):
- bv3_059520_dymr
